Solute transport > carrier-mediated transport > MFS superfamily > SP family > inositol transporter (INT)
Elaeis guineensis, MapMan bin assignment (PLAZA 5.0)

Identifier: 24.2.2.1.3
Parent bin: Solute transport > carrier-mediated transport > MFS superfamily > SP family

Genes assigned to this bin (7):
p5.00_sc00006_p0091, p5.00_sc00026_p0040, p5.00_sc00026_p0041, p5.00_sc00034_p0143, p5.00_sc00071_p0054, p5.00_sc00083_p0071, p5.00_sc00114_p0014
